Polynucleobacter sp. JS-JIR-II-b4
=================================

Carbohydrate-active enzymes of this genome, by CAZy family (locus or protein name [GenBank protein]).
Taxonomy ID: 1758390
Lineage: cellular organisms; Bacteria; Pseudomonadati; Pseudomonadota; Betaproteobacteria; Burkholderiales; Burkholderiaceae; Polynucleobacter; unclassified Polynucleobacter
Glycoside Hydrolases (GH) in 7 proteins; GlycosylTransferases (GT) in 32 proteins; Carbohydrate Esterases (CE) in 1 proteins; Carbohydrate-Binding Modules (CBM) in 1 proteins

GH3 (1): ICV90_02380 (NagZ) [QWE02960.1]
GH23 (3): ICV90_09870 [QWE02463.1]; ICV90_02110 [QWE02909.1]; ICV90_05520 [QWE01657.1]
GH33 (1): ICV90_06340 [QWE01806.1]
GH102 (1): ICV90_00875 [QWE02677.1]
GH103 (1): ICV90_07450 [QWE03559.1]
GT2 (8): ICV90_01940 [QWE02877.1]; ICV90_01945 (fragment) [QWE02878.1]; ICV90_07095 [QWE01947.1]; ICV90_02495 [QWE02981.1]; ICV90_07100 [QWE01948.1]; ICV90_01700 [QWE02830.1]; ICV90_01790 [QWE02848.1]; ICV90_01690 [QWE02828.1]
GT4 (7): ICV90_01860 [QWE02861.1]; ICV90_01800 [QWE02850.1]; ICV90_06535 [QWE01844.1]; ICV90_01810 [QWE02852.1]; ICV90_01695 [QWE02829.1]; ICV90_01775 [QWE02845.1]; ICV90_01820 [QWE02854.1]
GT9 (4): ICV90_01420 (WaaC) [QWE02778.1]; ICV90_07105 [QWE01949.1]; ICV90_08975 (WaaF) [QWE02298.1]; ICV90_03045 [QWE03080.1]
GT10 (1): ICV90_01380 [QWE02770.1]
GT11 (1): ICV90_01685 [QWE02827.1]
GT19 (1): ICV90_02925 (LpxB) [QWE03057.1]
GT25 (1): ICV90_01375 [QWE02769.1]
GT28 (1): ICV90_00960 (MurG) [QWE03481.1]
GT30 (1): ICV90_08855 [QWE02274.1]
GT51 (2): ICV90_01220 (MtgA) [QWE02741.1]; ICV90_00505 [QWE02612.1]
GT83 (1): ICV90_02505 [QWE02983.1]
GT104 (1): ICV90_02390 (EarP) [QWE02962.1]
GT119 (2): ICV90_00955 (FtsW) [QWE02691.1]; ICV90_10000 (RodA) [QWE02485.1]
GTnc (1): ICV90_01365 [QWE02767.1]
CE11 (1): ICV90_00995 [QWE02698.1]
CBM50 (1): ICV90_03730 [QWE03209.1]